# Bostr.3148s0250 targets (part 1 of 3)

Organism: Boechera stricta
Source: PlantRegMap
Method: promoter scan with the factor's binding motif, no further support

Genes with the motif in their promoter (4663):
Bostr.0124s0003, Bostr.0124s0009, Bostr.0124s0011, Bostr.0124s0016, Bostr.0124s0019, Bostr.0124s0020, Bostr.0124s0021, Bostr.0124s0025, Bostr.0124s0027, Bostr.0124s0037, Bostr.0124s0045, Bostr.0124s0064, Bostr.0124s0077, Bostr.0124s0081, Bostr.0124s0082, Bostr.0124s0096, Bostr.0124s0100, Bostr.0124s0115, Bostr.0124s0129, Bostr.0124s0132, Bostr.0124s0133, Bostr.0124s0134, Bostr.0124s0139, Bostr.0124s0144, Bostr.0124s0158,
Bostr.0124s0177, Bostr.0124s0188, Bostr.0124s0190, Bostr.0221s0001, Bostr.0556s0002, Bostr.0556s0003, Bostr.0556s0004, Bostr.0556s0008, Bostr.0556s0009, Bostr.0556s0015, Bostr.0556s0017, Bostr.0556s0022, Bostr.0556s0024, Bostr.0556s0039, Bostr.0556s0040, Bostr.0556s0045, Bostr.0556s0055, Bostr.0556s0058, Bostr.0556s0071, Bostr.0556s0077, Bostr.0556s0086, Bostr.0556s0098, Bostr.0556s0104, Bostr.0556s0112, Bostr.0556s0128,
Bostr.0556s0131, Bostr.0556s0137, Bostr.0556s0144, Bostr.0556s0145, Bostr.0556s0146, Bostr.0556s0152, Bostr.0556s0159, Bostr.0556s0160, Bostr.0556s0171, Bostr.0556s0182, Bostr.0556s0183, Bostr.0556s0205, Bostr.0556s0208, Bostr.0556s0209, Bostr.0556s0221, Bostr.0556s0225, Bostr.0556s0232, Bostr.0556s0235, Bostr.0556s0241, Bostr.0556s0251, Bostr.0556s0262, Bostr.0556s0276, Bostr.0556s0277, Bostr.0556s0283, Bostr.0556s0284,
Bostr.0556s0287, Bostr.0556s0310, Bostr.0556s0321, Bostr.0556s0329, Bostr.0556s0337, Bostr.0556s0344, Bostr.0556s0352, Bostr.0556s0353, Bostr.0556s0354, Bostr.0556s0379, Bostr.0556s0383, Bostr.0556s0387, Bostr.0556s0395, Bostr.0556s0397, Bostr.0556s0398, Bostr.0556s0402, Bostr.0556s0404, Bostr.0556s0416, Bostr.0556s0419, Bostr.0556s0421, Bostr.0556s0422, Bostr.0556s0423, Bostr.0556s0427, Bostr.0556s0437, Bostr.0556s0451,
Bostr.0556s0465, Bostr.0556s0467, Bostr.0556s0472, Bostr.0556s0474, Bostr.0556s0493, Bostr.0556s0496, Bostr.0556s0512, Bostr.0556s0522, Bostr.0556s0524, Bostr.0556s0525, Bostr.0556s0551, Bostr.0556s0560, Bostr.0556s0601, Bostr.0556s0623, Bostr.0556s0624, Bostr.0556s0630, Bostr.0556s0634, Bostr.0556s0643, Bostr.0556s0650, Bostr.0556s0661, Bostr.0556s0666, Bostr.0556s0672, Bostr.0556s0674, Bostr.0556s0680, Bostr.0556s0699,
Bostr.0556s0700, Bostr.0556s0706, Bostr.0556s0730, Bostr.0556s0735, Bostr.0556s0738, Bostr.0556s0744, Bostr.0556s0749, Bostr.0556s0796, Bostr.0568s0001, Bostr.0568s0005, Bostr.0568s0007, Bostr.0568s0014, Bostr.0568s0018, Bostr.0568s0019, Bostr.0568s0020, Bostr.0568s0022, Bostr.0568s0025, Bostr.0568s0027, Bostr.0568s0029, Bostr.0568s0038, Bostr.0568s0040, Bostr.0568s0044, Bostr.0568s0050, Bostr.0568s0051, Bostr.0568s0054,
Bostr.0568s0069, Bostr.0568s0078, Bostr.0568s0083, Bostr.0568s0085, Bostr.0568s0087, Bostr.0568s0090, Bostr.0568s0091, Bostr.0568s0095, Bostr.0568s0096, Bostr.0568s0099, Bostr.0568s0101, Bostr.0568s0104, Bostr.0568s0120, Bostr.0568s0121, Bostr.0568s0125, Bostr.0568s0133, Bostr.0568s0141, Bostr.0568s0158, Bostr.0568s0160, Bostr.0568s0168, Bostr.0568s0170, Bostr.0568s0180, Bostr.0568s0186, Bostr.0568s0191, Bostr.0568s0204,
Bostr.0568s0205, Bostr.0568s0208, Bostr.0568s0210, Bostr.0568s0211, Bostr.0568s0223, Bostr.0568s0224, Bostr.0568s0237, Bostr.0568s0241, Bostr.0568s0242, Bostr.0568s0244, Bostr.0568s0249, Bostr.0568s0251, Bostr.0568s0257, Bostr.0568s0261, Bostr.0568s0274, Bostr.0568s0287, Bostr.0568s0294, Bostr.0568s0302, Bostr.0568s0309, Bostr.0568s0315, Bostr.0568s0317, Bostr.0568s0319, Bostr.0568s0326, Bostr.0568s0331, Bostr.0568s0343,
Bostr.0568s0364, Bostr.0568s0366, Bostr.0568s0368, Bostr.0568s0384, Bostr.0568s0391, Bostr.0568s0401, Bostr.0568s0409, Bostr.0568s0411, Bostr.0568s0418, Bostr.0568s0419, Bostr.0568s0427, Bostr.0568s0433, Bostr.0568s0437, Bostr.0568s0452, Bostr.0568s0454, Bostr.0568s0462, Bostr.0568s0465, Bostr.0568s0469, Bostr.0568s0474, Bostr.0568s0477, Bostr.0568s0478, Bostr.0568s0483, Bostr.0568s0490, Bostr.0568s0493, Bostr.0568s0496,
Bostr.0568s0499, Bostr.0568s0503, Bostr.0568s0504, Bostr.0568s0509, Bostr.0568s0514, Bostr.0568s0516, Bostr.0568s0523, Bostr.0568s0528, Bostr.0568s0531, Bostr.0568s0553, Bostr.0568s0558, Bostr.0568s0559, Bostr.0568s0560, Bostr.0568s0573, Bostr.0597s0006, Bostr.0597s0011, Bostr.0597s0019, Bostr.0597s0025, Bostr.0597s0029, Bostr.0597s0037, Bostr.0597s0043, Bostr.0597s0044, Bostr.0597s0047, Bostr.0597s0053, Bostr.0597s0054,
Bostr.0597s0058, Bostr.0597s0060, Bostr.0597s0067, Bostr.0597s0074, Bostr.0597s0075, Bostr.0597s0077, Bostr.0597s0079, Bostr.0597s0088, Bostr.0597s0096, Bostr.0597s0138, Bostr.0597s0158, Bostr.0597s0187, Bostr.0597s0198, Bostr.0597s0199, Bostr.0597s0200, Bostr.0697s0002, Bostr.0697s0006, Bostr.0697s0008, Bostr.0697s0015, Bostr.0697s0017, Bostr.0697s0021, Bostr.0697s0022, Bostr.0697s0027, Bostr.0697s0032, Bostr.0697s0033,
Bostr.0697s0038, Bostr.0697s0040, Bostr.0697s0050, Bostr.0697s0052, Bostr.0697s0065, Bostr.0697s0068, Bostr.0697s0074, Bostr.0697s0080, Bostr.0697s0081, Bostr.0697s0084, Bostr.0697s0085, Bostr.0697s0087, Bostr.0697s0094, Bostr.0697s0096, Bostr.0697s0100, Bostr.0697s0103, Bostr.0697s0108, Bostr.0697s0117, Bostr.0697s0122, Bostr.0697s0131, Bostr.0697s0135, Bostr.0697s0150, Bostr.0697s0154, Bostr.0697s0155, Bostr.10040s0007,
Bostr.10040s0010, Bostr.10040s0012, Bostr.10040s0013, Bostr.10040s0023, Bostr.10040s0043, Bostr.10040s0063, Bostr.10040s0067, Bostr.10040s0074, Bostr.10040s0079, Bostr.10040s0080, Bostr.10040s0083, Bostr.10040s0085, Bostr.10040s0088, Bostr.10040s0093, Bostr.10040s0106, Bostr.10040s0113, Bostr.10040s0118, Bostr.10040s0130, Bostr.10040s0131, Bostr.10040s0133, Bostr.10040s0135, Bostr.10040s0145, Bostr.10040s0150, Bostr.10040s0174, Bostr.10040s0176,
Bostr.10040s0183, Bostr.10040s0185, Bostr.10040s0188, Bostr.10040s0190, Bostr.10040s0194, Bostr.10040s0195, Bostr.10040s0201, Bostr.10040s0203, Bostr.10040s0214, Bostr.10040s0216, Bostr.10040s0218, Bostr.10040s0236, Bostr.10040s0237, Bostr.10040s0245, Bostr.10040s0246, Bostr.10040s0249, Bostr.10040s0253, Bostr.10040s0255, Bostr.10040s0262, Bostr.10040s0280, Bostr.10040s0294, Bostr.10040s0296, Bostr.10040s0297, Bostr.10040s0302, Bostr.10040s0308,
Bostr.10040s0313, Bostr.10040s0329, Bostr.10040s0342, Bostr.10040s0344, Bostr.10040s0348, Bostr.10058s0011, Bostr.10058s0013, Bostr.10058s0014, Bostr.10058s0017, Bostr.10058s0036, Bostr.10058s0039, Bostr.10058s0044, Bostr.10058s0045, Bostr.10058s0053, Bostr.10064s0004, Bostr.10064s0005, Bostr.10064s0007, Bostr.10064s0014, Bostr.10064s0025, Bostr.10064s0038, Bostr.10064s0046, Bostr.10064s0047, Bostr.10064s0064, Bostr.10064s0072, Bostr.10064s0075,
Bostr.10089s0011, Bostr.10089s0016, Bostr.10089s0017, Bostr.10089s0028, Bostr.10089s0035, Bostr.10089s0036, Bostr.10180s0001, Bostr.10180s0003, Bostr.10180s0004, Bostr.10199s0005, Bostr.10199s0028, Bostr.10199s0033, Bostr.10199s0044, Bostr.10199s0050, Bostr.10199s0051, Bostr.10199s0052, Bostr.10199s0056, Bostr.10199s0057, Bostr.10199s0061, Bostr.10199s0065, Bostr.10199s0069, Bostr.10199s0071, Bostr.10199s0073, Bostr.10199s0079, Bostr.10199s0080,
Bostr.10199s0089, Bostr.10199s0105, Bostr.10199s0106, Bostr.10199s0113, Bostr.10199s0114, Bostr.10199s0116, Bostr.10199s0124, Bostr.10199s0128, Bostr.10199s0131, Bostr.10199s0139, Bostr.10199s0143, Bostr.10199s0144, Bostr.10199s0146, Bostr.10199s0160, Bostr.1025s0002, Bostr.10273s0003, Bostr.10273s0007, Bostr.10273s0008, Bostr.10273s0009, Bostr.10273s0011, Bostr.10273s0031, Bostr.10273s0032, Bostr.10273s0034, Bostr.10273s0053, Bostr.10273s0054,
Bostr.10273s0055, Bostr.10273s0060, Bostr.10273s0071, Bostr.10273s0090, Bostr.10273s0097, Bostr.10273s0106, Bostr.10273s0112, Bostr.10273s0113, Bostr.10273s0122, Bostr.10273s0123, Bostr.10273s0125, Bostr.10273s0134, Bostr.10273s0139, Bostr.10273s0141, Bostr.10273s0153, Bostr.10273s0157, Bostr.10273s0165, Bostr.10273s0166, Bostr.10273s0167, Bostr.10273s0171, Bostr.10273s0175, Bostr.10273s0194, Bostr.10273s0197, Bostr.10273s0203, Bostr.10273s0221,
Bostr.10273s0228, Bostr.10273s0229, Bostr.10273s0238, Bostr.10273s0239, Bostr.10273s0247, Bostr.10273s0255, Bostr.10273s0259, Bostr.10273s0270, Bostr.10273s0271, Bostr.10273s0272, Bostr.10273s0277, Bostr.10273s0279, Bostr.10273s0286, Bostr.10273s0288, Bostr.10273s0289, Bostr.10273s0301, Bostr.10273s0304, Bostr.10273s0307, Bostr.10273s0308, Bostr.10273s0312, Bostr.10273s0315, Bostr.10273s0318, Bostr.10273s0319, Bostr.10273s0325, Bostr.10273s0327,
Bostr.10273s0330, Bostr.10273s0342, Bostr.10273s0347, Bostr.10273s0352, Bostr.10273s0355, Bostr.10273s0360, Bostr.10273s0363, Bostr.10273s0365, Bostr.10273s0371, Bostr.10273s0374, Bostr.10273s0379, Bostr.10273s0382, Bostr.10273s0387, Bostr.10273s0395, Bostr.10273s0402, Bostr.10273s0408, Bostr.10273s0411, Bostr.10273s0434, Bostr.10273s0438, Bostr.10273s0446, Bostr.10273s0454, Bostr.10273s0455, Bostr.10273s0458, Bostr.10273s0459, Bostr.10273s0460,
Bostr.10273s0461, Bostr.10371s0002, Bostr.10371s0003, Bostr.1040s0003, Bostr.1040s0004, Bostr.1040s0010, Bostr.1040s0023, Bostr.1040s0029, Bostr.1040s0034, Bostr.1040s0042, Bostr.1040s0048, Bostr.1040s0050, Bostr.1040s0054, Bostr.1040s0060, Bostr.1040s0062, Bostr.1040s0069, Bostr.1040s0080, Bostr.1040s0085, Bostr.10689s0006, Bostr.10689s0008, Bostr.10689s0009, Bostr.10689s0015, Bostr.10689s0024, Bostr.10689s0029, Bostr.10689s0043,
Bostr.10689s0045, Bostr.10689s0059, Bostr.10689s0060, Bostr.10689s0061, Bostr.10689s0068, Bostr.10689s0070, Bostr.10689s0075, Bostr.10689s0081, Bostr.10689s0082, Bostr.10689s0084, Bostr.10689s0086, Bostr.10689s0091, Bostr.10689s0093, Bostr.10689s0094, Bostr.10689s0100, Bostr.10689s0111, Bostr.10689s0113, Bostr.10689s0116, Bostr.10689s0117, Bostr.10689s0118, Bostr.10689s0120, Bostr.10689s0125, Bostr.10689s0129, Bostr.10689s0130, Bostr.10689s0131,
Bostr.10689s0137, Bostr.10689s0142, Bostr.11488s0002, Bostr.11488s0004, Bostr.11568s0009, Bostr.11568s0015, Bostr.11568s0020, Bostr.11568s0031, Bostr.11568s0040, Bostr.11568s0043, Bostr.11568s0050, Bostr.11774s0005, Bostr.11781s0001, Bostr.11793s0024, Bostr.11793s0054, Bostr.11793s0055, Bostr.11793s0060, Bostr.11793s0067, Bostr.11793s0083, Bostr.11793s0085, Bostr.11793s0092, Bostr.11793s0099, Bostr.11793s0110, Bostr.11793s0111, Bostr.11793s0115,
Bostr.11793s0128, Bostr.11793s0131, Bostr.11793s0133, Bostr.12228s0001, Bostr.12302s0004, Bostr.12302s0015, Bostr.12302s0027, Bostr.12302s0035, Bostr.12302s0043, Bostr.12302s0053, Bostr.12302s0058, Bostr.12302s0063, Bostr.12302s0067, Bostr.12302s0081, Bostr.12302s0084, Bostr.12302s0086, Bostr.12302s0091, Bostr.12302s0105, Bostr.12302s0135, Bostr.12302s0143, Bostr.12302s0145, Bostr.12302s0148, Bostr.12302s0157, Bostr.12302s0159, Bostr.12468s0001,
Bostr.12550s0002, Bostr.12587s0002, Bostr.12587s0004, Bostr.12645s0005, Bostr.12645s0008, Bostr.12645s0010, Bostr.12645s0015, Bostr.12645s0016, Bostr.12645s0017, Bostr.12645s0042, Bostr.12659s0003, Bostr.12659s0008, Bostr.12659s0011, Bostr.12659s0015, Bostr.12659s0022, Bostr.12659s0024, Bostr.12659s0026, Bostr.12659s0039, Bostr.12659s0045, Bostr.12659s0067, Bostr.12659s0069, Bostr.12659s0078, Bostr.12659s0079, Bostr.12659s0082, Bostr.12659s0092,
Bostr.12659s0095, Bostr.12659s0103, Bostr.12659s0113, Bostr.12659s0125, Bostr.12659s0126, Bostr.12659s0134, Bostr.12659s0143, Bostr.12659s0145, Bostr.12659s0159, Bostr.12659s0166, Bostr.12659s0169, Bostr.12659s0170, Bostr.12659s0180, Bostr.12659s0192, Bostr.12659s0199, Bostr.12659s0200, Bostr.12659s0204, Bostr.12659s0211, Bostr.12659s0215, Bostr.12659s0219, Bostr.12659s0221, Bostr.12659s0226, Bostr.12659s0249, Bostr.12659s0263, Bostr.12659s0268,
Bostr.12659s0276, Bostr.12659s0280, Bostr.12659s0283, Bostr.12659s0284, Bostr.12659s0285, Bostr.12659s0290, Bostr.12659s0297, Bostr.12659s0299, Bostr.12659s0300, Bostr.12659s0304, Bostr.12659s0310, Bostr.12659s0311, Bostr.12659s0312, Bostr.12659s0313, Bostr.12659s0322, Bostr.12659s0324, Bostr.12659s0335, Bostr.12659s0339, Bostr.12659s0344, Bostr.12659s0345, Bostr.12659s0346, Bostr.12659s0347, Bostr.12659s0348, Bostr.12659s0353, Bostr.12659s0365,
Bostr.12659s0382, Bostr.12659s0384, Bostr.12659s0391, Bostr.12659s0396, Bostr.12659s0402, Bostr.12659s0411, Bostr.12659s0420, Bostr.12659s0421, Bostr.12722s0001, Bostr.12722s0003, Bostr.12722s0006, Bostr.12722s0018, Bostr.12837s0003, Bostr.12845s0001, Bostr.12911s0003, Bostr.12938s0001, Bostr.12938s0006, Bostr.13083s0003, Bostr.13083s0006, Bostr.13083s0015, Bostr.13083s0019, Bostr.13083s0028, Bostr.13083s0029, Bostr.13083s0031, Bostr.13083s0039,
Bostr.13083s0042, Bostr.13083s0054, Bostr.13129s0004, Bostr.13129s0007, Bostr.13129s0013, Bostr.13129s0015, Bostr.13129s0028, Bostr.13129s0030, Bostr.13129s0059, Bostr.13129s0062, Bostr.13129s0063, Bostr.13129s0065, Bostr.13129s0078, Bostr.13129s0081, Bostr.13129s0093, Bostr.13129s0098, Bostr.13129s0101, Bostr.13129s0102, Bostr.13129s0103, Bostr.13129s0119, Bostr.13129s0120, Bostr.13129s0123, Bostr.13129s0140, Bostr.13129s0142, Bostr.13129s0143,
Bostr.13129s0153, Bostr.13129s0162, Bostr.13129s0163, Bostr.13129s0165, Bostr.13129s0168, Bostr.13129s0192, Bostr.13129s0194, Bostr.13129s0198, Bostr.13129s0206, Bostr.13129s0211, Bostr.13129s0215, Bostr.13129s0234, Bostr.13129s0236, Bostr.13129s0237, Bostr.13129s0238, Bostr.13129s0252, Bostr.13129s0258, Bostr.13129s0265, Bostr.13129s0267, Bostr.13129s0281, Bostr.13129s0286, Bostr.13129s0294, Bostr.13129s0306, Bostr.13129s0314, Bostr.13129s0323,
Bostr.13129s0326, Bostr.13129s0333, Bostr.13129s0335, Bostr.13129s0338, Bostr.13129s0342, Bostr.13129s0346, Bostr.13129s0347, Bostr.13129s0349, Bostr.13129s0362, Bostr.13129s0363, Bostr.13129s0377, Bostr.13129s0379, Bostr.13129s0394, Bostr.13129s0403, Bostr.13129s0404, Bostr.13129s0408, Bostr.13129s0409, Bostr.13129s0415, Bostr.13129s0417, Bostr.13129s0418, Bostr.13129s0423, Bostr.13129s0425, Bostr.13129s0427, Bostr.13129s0432, Bostr.13129s0444,
Bostr.13129s0445, Bostr.13129s0448, Bostr.13129s0449, Bostr.13129s0467, Bostr.13129s0468, Bostr.13129s0475, Bostr.13129s0479, Bostr.13129s0486, Bostr.13129s0488, Bostr.13129s0491, Bostr.13129s0504, Bostr.13129s0507, Bostr.13158s0001, Bostr.13158s0005, Bostr.13158s0012, Bostr.13158s0017, Bostr.13158s0020, Bostr.13158s0027, Bostr.13158s0042, Bostr.13158s0046, Bostr.13158s0050, Bostr.13158s0056, Bostr.13158s0058, Bostr.13158s0062, Bostr.13158s0070,
Bostr.13158s0088, Bostr.13158s0089, Bostr.13158s0103, Bostr.13158s0105, Bostr.13158s0116, Bostr.13158s0118, Bostr.13158s0123, Bostr.13158s0124, Bostr.13158s0146, Bostr.13158s0159, Bostr.13158s0164, Bostr.13158s0173, Bostr.13158s0175, Bostr.13158s0176, Bostr.13158s0183, Bostr.13158s0185, Bostr.13158s0186, Bostr.13158s0196, Bostr.13158s0202, Bostr.13158s0222, Bostr.13158s0227, Bostr.13158s0228, Bostr.13158s0233, Bostr.13158s0234, Bostr.13158s0238,
Bostr.13158s0239, Bostr.13158s0245, Bostr.13158s0247, Bostr.13158s0257, Bostr.13158s0260, Bostr.13158s0270, Bostr.13158s0284, Bostr.13158s0287, Bostr.13158s0299, Bostr.13158s0300, Bostr.13158s0301, Bostr.13158s0308, Bostr.13158s0309, Bostr.13158s0312, Bostr.13158s0325, Bostr.13158s0327, Bostr.13158s0328, Bostr.13158s0331, Bostr.13158s0334, Bostr.13158s0340, Bostr.13158s0344, Bostr.13158s0347, Bostr.13158s0350, Bostr.13158s0352, Bostr.13158s0353,
Bostr.13158s0354, Bostr.13175s0002, Bostr.13175s0003, Bostr.13175s0010, Bostr.13175s0012, Bostr.13175s0016, Bostr.13175s0026, Bostr.13175s0038, Bostr.13175s0051, Bostr.13175s0056, Bostr.13175s0057, Bostr.13175s0060, Bostr.13175s0075, Bostr.13175s0084, Bostr.13175s0091, Bostr.13175s0100, Bostr.13208s0006, Bostr.13208s0008, Bostr.13208s0009, Bostr.13208s0013, Bostr.13208s0017, Bostr.13208s0024, Bostr.13208s0025, Bostr.13208s0033, Bostr.13208s0038,
Bostr.13208s0045, Bostr.13208s0048, Bostr.13208s0052, Bostr.13404s0002, Bostr.13404s0004, Bostr.13404s0009, Bostr.13404s0010, Bostr.13404s0021, Bostr.13404s0035, Bostr.13404s0049, Bostr.13404s0050, Bostr.13404s0065, Bostr.13404s0074, Bostr.13404s0080, Bostr.13671s0004, Bostr.13671s0007, Bostr.13671s0009, Bostr.13671s0010, Bostr.13671s0016, Bostr.13671s0023, Bostr.13671s0028, Bostr.13671s0049, Bostr.13671s0051, Bostr.13671s0053, Bostr.13671s0058,
Bostr.13671s0059, Bostr.13671s0061, Bostr.13671s0074, Bostr.13671s0076, Bostr.13671s0080, Bostr.13671s0088, Bostr.13671s0096, Bostr.13671s0097, Bostr.13671s0100, Bostr.13671s0110, Bostr.13671s0116, Bostr.13671s0118, Bostr.13671s0144, Bostr.13671s0147, Bostr.13671s0155, Bostr.13671s0164, Bostr.13671s0173, Bostr.13671s0175, Bostr.13671s0182, Bostr.13671s0183, Bostr.13671s0214, Bostr.13671s0215, Bostr.13671s0217, Bostr.13671s0224, Bostr.13671s0225,
Bostr.13671s0227, Bostr.13671s0228, Bostr.13671s0229, Bostr.13671s0238, Bostr.13671s0239, Bostr.13671s0240, Bostr.13671s0247, Bostr.13671s0252, Bostr.13671s0255, Bostr.13671s0261, Bostr.13671s0297, Bostr.13671s0300, Bostr.13671s0310, Bostr.13671s0312, Bostr.13671s0321, Bostr.13671s0323, Bostr.13671s0328, Bostr.13671s0336, Bostr.13671s0347, Bostr.13671s0354, Bostr.13671s0363, Bostr.13671s0368, Bostr.13671s0369, Bostr.13671s0374, Bostr.13671s0382,
Bostr.13671s0386, Bostr.13671s0394, Bostr.13671s0397, Bostr.13671s0398, Bostr.13671s0405, Bostr.13671s0411, Bostr.13671s0421, Bostr.13671s0422, Bostr.13671s0432, Bostr.13671s0441, Bostr.13671s0445, Bostr.13671s0447, Bostr.13671s0451, Bostr.13671s0453, Bostr.13671s0455, Bostr.13671s0456, Bostr.13671s0468, Bostr.13671s0470, Bostr.13671s0480, Bostr.13671s0488, Bostr.13671s0490, Bostr.13877s0001, Bostr.13944s0001, Bostr.13944s0002, Bostr.14403s0001,
Bostr.14419s0006, Bostr.14419s0012, Bostr.14419s0015, Bostr.14419s0025, Bostr.14419s0027, Bostr.14419s0032, Bostr.14419s0034, Bostr.14419s0035, Bostr.14419s0036, Bostr.14419s0040, Bostr.14419s0041, Bostr.14419s0042, Bostr.14419s0047, Bostr.14419s0049, Bostr.14419s0052, Bostr.14419s0057, Bostr.14419s0059, Bostr.14419s0060, Bostr.14419s0061, Bostr.14419s0062, Bostr.14419s0067, Bostr.14419s0070, Bostr.14547s0007, Bostr.14547s0019, Bostr.14547s0020,
Bostr.14547s0023, Bostr.1460s0007, Bostr.1460s0013, Bostr.1460s0014, Bostr.1460s0017, Bostr.1460s0021, Bostr.1460s0028, Bostr.1460s0029, Bostr.1460s0034, Bostr.1460s0047, Bostr.1460s0050, Bostr.1460s0061, Bostr.1460s0062, Bostr.1460s0063, Bostr.1460s0067, Bostr.1460s0068, Bostr.1460s0069, Bostr.1460s0070, Bostr.1460s0071, Bostr.1460s0075, Bostr.1460s0082, Bostr.1460s0094, Bostr.1460s0103, Bostr.1460s0105, Bostr.1460s0114,
Bostr.1460s0121, Bostr.1460s0131, Bostr.1460s0135, Bostr.1460s0136, Bostr.1460s0143, Bostr.1460s0144, Bostr.1460s0155, Bostr.1460s0168, Bostr.1460s0170, Bostr.1460s0171, Bostr.1460s0177, Bostr.1460s0179, Bostr.1460s0208, Bostr.1460s0216, Bostr.14712s0001, Bostr.14881s0012, Bostr.15089s0002, Bostr.15141s0001, Bostr.15412s0001, Bostr.15530s0001, Bostr.15654s0006, Bostr.15654s0007, Bostr.15654s0009, Bostr.15654s0012, Bostr.15654s0016,
Bostr.15654s0017, Bostr.15654s0018, Bostr.15654s0023, Bostr.15654s0041, Bostr.15654s0043, Bostr.15654s0049, Bostr.15654s0056, Bostr.15654s0069, Bostr.15654s0077, Bostr.15654s0085, Bostr.15654s0088, Bostr.15697s0003, Bostr.15697s0004, Bostr.15697s0005, Bostr.15697s0010, Bostr.15697s0011, Bostr.15697s0014, Bostr.15697s0016, Bostr.15697s0018, Bostr.15697s0026, Bostr.15697s0031, Bostr.15697s0036, Bostr.15697s0053, Bostr.15697s0055, Bostr.15697s0064,
Bostr.15697s0075, Bostr.15697s0077, Bostr.15697s0078, Bostr.15697s0082, Bostr.15697s0086, Bostr.15697s0094, Bostr.15697s0099, Bostr.15697s0103, Bostr.15697s0104, Bostr.15697s0106, Bostr.15697s0110, Bostr.15697s0126, Bostr.15697s0129, Bostr.15697s0138, Bostr.15697s0154, Bostr.15697s0156, Bostr.15697s0159, Bostr.15697s0167, Bostr.15697s0173, Bostr.15697s0174, Bostr.15697s0175, Bostr.15697s0178, Bostr.15697s0184, Bostr.15697s0186, Bostr.15697s0187,
Bostr.15697s0198, Bostr.15697s0213, Bostr.15697s0214, Bostr.15697s0219, Bostr.15697s0221, Bostr.15697s0226, Bostr.15697s0231, Bostr.15697s0238, Bostr.15697s0239, Bostr.15697s0241, Bostr.15697s0252, Bostr.15697s0262, Bostr.15697s0269, Bostr.15697s0294, Bostr.15697s0295, Bostr.15697s0303, Bostr.15697s0311, Bostr.15697s0313, Bostr.15697s0314, Bostr.15697s0315, Bostr.15697s0317, Bostr.15697s0331, Bostr.15697s0334, Bostr.15697s0344, Bostr.15697s0352,
Bostr.15697s0359, Bostr.15697s0369, Bostr.15697s0378, Bostr.15697s0380, Bostr.15697s0383, Bostr.15697s0385, Bostr.15697s0392, Bostr.15697s0394, Bostr.15697s0400, Bostr.15697s0401, Bostr.15697s0402, Bostr.15697s0413, Bostr.15697s0417, Bostr.15697s0420, Bostr.15697s0421, Bostr.15697s0422, Bostr.15697s0436, Bostr.15697s0437, Bostr.15697s0438, Bostr.15697s0450, Bostr.15697s0453, Bostr.15697s0465, Bostr.15697s0472, Bostr.15774s0005, Bostr.15774s0006,
Bostr.15774s0012, Bostr.15774s0031, Bostr.15774s0032, Bostr.15774s0044, Bostr.15774s0045, Bostr.15774s0053, Bostr.15774s0054, Bostr.15774s0055, Bostr.15774s0056, Bostr.15774s0057, Bostr.15774s0064, Bostr.15774s0068, Bostr.15774s0069, Bostr.15774s0073, Bostr.15774s0090, Bostr.15774s0096, Bostr.15774s0099, Bostr.15774s0104, Bostr.15774s0114, Bostr.15774s0119, Bostr.15774s0123, Bostr.15774s0128, Bostr.15774s0134, Bostr.15774s0141, Bostr.15774s0153,
Bostr.15774s0158, Bostr.15774s0168, Bostr.15774s0170, Bostr.15774s0177, Bostr.15774s0191, Bostr.15774s0194, Bostr.15774s0195, Bostr.15774s0205, Bostr.15774s0206, Bostr.15774s0211, Bostr.15774s0219, Bostr.15774s0233, Bostr.15774s0240, Bostr.15774s0242, Bostr.15774s0245, Bostr.15774s0259, Bostr.15774s0260, Bostr.15774s0265, Bostr.15774s0275, Bostr.15774s0277, Bostr.15774s0299, Bostr.15774s0304, Bostr.15774s0308, Bostr.15774s0312, Bostr.15774s0315,
Bostr.15774s0320, Bostr.15774s0329, Bostr.15774s0349, Bostr.15774s0352, Bostr.15860s0006, Bostr.15894s0001, Bostr.16074s0001, Bostr.16335s0001, Bostr.16335s0004, Bostr.16335s0015, Bostr.16335s0020, Bostr.16335s0024, Bostr.16335s0026, Bostr.16335s0041, Bostr.16335s0042, Bostr.16335s0049, Bostr.16335s0062, Bostr.16335s0063, Bostr.16335s0067, Bostr.16335s0076, Bostr.16335s0077, Bostr.16335s0078, Bostr.16620s0001, Bostr.17016s0001, Bostr.17016s0007,
Bostr.17016s0021, Bostr.1724s0001, Bostr.17540s0001, Bostr.17584s0005, Bostr.17584s0010, Bostr.17584s0016, Bostr.17584s0021, Bostr.17584s0022, Bostr.1774s0008, Bostr.1774s0015, Bostr.1774s0017, Bostr.1774s0019, Bostr.1774s0025, Bostr.1774s0032, Bostr.1774s0035, Bostr.1774s0039, Bostr.1774s0040, Bostr.17775s0032, Bostr.17909s0001, Bostr.18060s0001, Bostr.18351s0009, Bostr.18351s0021, Bostr.18351s0032, Bostr.18351s0037, Bostr.18351s0038,
Bostr.18351s0062, Bostr.18351s0074, Bostr.18351s0077, Bostr.18351s0081, Bostr.18351s0084, Bostr.18351s0090, Bostr.18351s0093, Bostr.18351s0094, Bostr.18351s0095, Bostr.18351s0108, Bostr.18351s0111, Bostr.18351s0112, Bostr.18351s0128, Bostr.18351s0135, Bostr.18351s0137, Bostr.18351s0142, Bostr.18351s0148, Bostr.18351s0168, Bostr.18351s0176, Bostr.18351s0181, Bostr.18351s0183, Bostr.18351s0189, Bostr.18351s0195, Bostr.18351s0197, Bostr.18351s0207,
Bostr.18351s0210, Bostr.18351s0223, Bostr.18351s0226, Bostr.18351s0230, Bostr.18351s0239, Bostr.18351s0244, Bostr.18351s0250, Bostr.18351s0264, Bostr.18351s0265, Bostr.18351s0281, Bostr.18351s0285, Bostr.18351s0286, Bostr.18351s0303, Bostr.18351s0307, Bostr.18351s0312, Bostr.18351s0360, Bostr.18351s0363, Bostr.18351s0364, Bostr.18351s0366, Bostr.18351s0368, Bostr.18351s0371, Bostr.18351s0374, Bostr.18351s0376, Bostr.18351s0378, Bostr.18351s0379,
Bostr.18351s0382, Bostr.18351s0386, Bostr.18351s0387, Bostr.18351s0390, Bostr.18351s0391, Bostr.18351s0392, Bostr.18351s0398, Bostr.18351s0414, Bostr.18351s0421, Bostr.18351s0427, Bostr.18351s0433, Bostr.18473s0005, Bostr.18473s0013, Bostr.18473s0017, Bostr.18473s0022, Bostr.18473s0024, Bostr.18473s0030, Bostr.18473s0035, Bostr.18473s0039, Bostr.18473s0046, Bostr.18473s0047, Bostr.18473s0063, Bostr.18473s0064, Bostr.18473s0071, Bostr.18473s0073,
Bostr.18473s0074, Bostr.18473s0077, Bostr.18473s0078, Bostr.18473s0082, Bostr.18473s0086, Bostr.18473s0087, Bostr.18473s0093, Bostr.18473s0099, Bostr.18473s0101, Bostr.18473s0110, Bostr.18473s0118, Bostr.18473s0124, Bostr.18473s0126, Bostr.18473s0131, Bostr.18473s0133, Bostr.18473s0134, Bostr.18473s0135, Bostr.18473s0144, Bostr.18473s0148, Bostr.18473s0149, Bostr.18473s0150, Bostr.18473s0151, Bostr.18473s0154, Bostr.18473s0175, Bostr.18473s0176,
Bostr.18473s0221, Bostr.18473s0225, Bostr.18473s0230, Bostr.18473s0231, Bostr.18473s0236, Bostr.18473s0243, Bostr.18473s0264, Bostr.18473s0265, Bostr.18473s0267, Bostr.18473s0279, Bostr.18473s0285, Bostr.18473s0288, Bostr.18473s0289, Bostr.18473s0299, Bostr.18473s0302, Bostr.18473s0303, Bostr.18473s0308, Bostr.18473s0317, Bostr.18473s0319, Bostr.18473s0322, Bostr.18473s0328, Bostr.18473s0329, Bostr.18473s0330, Bostr.18473s0331, Bostr.18473s0332,
Bostr.18473s0338, Bostr.18473s0339, Bostr.18473s0342, Bostr.18473s0350, Bostr.18473s0352, Bostr.18473s0358, Bostr.18473s0361, Bostr.18473s0367, Bostr.18473s0372, Bostr.18473s0375, Bostr.18473s0379, Bostr.18473s0395, Bostr.18722s0001, Bostr.18813s0003, Bostr.18857s0001, Bostr.19001s0001, Bostr.19046s0018, Bostr.19046s0020, Bostr.19046s0022, Bostr.19046s0033, Bostr.19046s0048, Bostr.19046s0049, Bostr.19046s0063, Bostr.19046s0068, Bostr.19046s0071,
Bostr.19046s0099, Bostr.19046s0101, Bostr.19046s0102, Bostr.19046s0105, Bostr.19416s0002, Bostr.19424s0012, Bostr.19424s0016, Bostr.19424s0020, Bostr.19424s0024, Bostr.19424s0025, Bostr.19424s0038, Bostr.19424s0040, Bostr.19424s0055, Bostr.19424s0060, Bostr.19424s0081, Bostr.19424s0083, Bostr.19424s0085, Bostr.19424s0093, Bostr.19424s0094, Bostr.19424s0101, Bostr.19424s0107, Bostr.19424s0112, Bostr.19424s0118, Bostr.19424s0140, Bostr.19424s0145,
Bostr.19424s0151, Bostr.19424s0153, Bostr.19424s0154, Bostr.19424s0157, Bostr.19424s0159, Bostr.19424s0162, Bostr.19424s0168, Bostr.19424s0169, Bostr.19424s0178, Bostr.19424s0182, Bostr.19424s0196, Bostr.19424s0197, Bostr.19424s0200, Bostr.19424s0205, Bostr.19424s0220, Bostr.19424s0223, Bostr.19424s0224, Bostr.19424s0238, Bostr.19424s0239, Bostr.19424s0240, Bostr.19424s0242, Bostr.19424s0243, Bostr.19424s0251, Bostr.19424s0257, Bostr.19424s0258,
Bostr.19424s0271, Bostr.19424s0274, Bostr.19424s0281, Bostr.19424s0282, Bostr.19424s0284, Bostr.19424s0286, Bostr.19424s0292, Bostr.19424s0300, Bostr.19424s0301, Bostr.19424s0308, Bostr.19424s0311, Bostr.19424s0325, Bostr.19424s0326, Bostr.19424s0336, Bostr.19424s0348, Bostr.19424s0367, Bostr.19424s0377, Bostr.19424s0383, Bostr.19424s0392, Bostr.19424s0393, Bostr.19424s0399, Bostr.19424s0400, Bostr.19424s0401, Bostr.19424s0409, Bostr.19424s0416,
Bostr.19424s0423, Bostr.19424s0424, Bostr.19424s0427, Bostr.19424s0432, Bostr.19424s0437, Bostr.19424s0445, Bostr.19424s0449, Bostr.19424s0457, Bostr.19424s0460, Bostr.19424s0461, Bostr.19424s0476, Bostr.19424s0481, Bostr.19424s0501, Bostr.19424s0510, Bostr.19424s0512, Bostr.19424s0513, Bostr.19424s0516, Bostr.19424s0517, Bostr.19424s0519, Bostr.19424s0524, Bostr.19424s0534, Bostr.19424s0535, Bostr.19424s0536, Bostr.19424s0538, Bostr.19424s0544,
Bostr.19424s0545, Bostr.19424s0548, Bostr.19424s0551, Bostr.19424s0561, Bostr.19424s0566, Bostr.19424s0571, Bostr.19424s0572, Bostr.19424s0576, Bostr.19424s0579, Bostr.19424s0592, Bostr.19424s0611, Bostr.19424s0615, Bostr.19424s0623, Bostr.19424s0631, Bostr.19424s0634, Bostr.19424s0636, Bostr.19424s0642, Bostr.19424s0652, Bostr.19424s0659, Bostr.19424s0660, Bostr.19424s0661, Bostr.19424s0666, Bostr.19424s0667, Bostr.19424s0668, Bostr.19424s0692,
Bostr.19424s0701, Bostr.19424s0703, Bostr.19424s0704, Bostr.19424s0709, Bostr.19424s0710, Bostr.19424s0712, Bostr.19424s0713, Bostr.19424s0715, Bostr.19424s0751, Bostr.19424s0753, Bostr.19424s0754, Bostr.19424s0756, Bostr.19424s0778, Bostr.19424s0784, Bostr.19424s0786, Bostr.19424s0788, Bostr.19424s0789, Bostr.19424s0795, Bostr.19424s0801, Bostr.19424s0802, Bostr.19424s0808, Bostr.19424s0809, Bostr.19424s0826, Bostr.19424s0828, Bostr.19424s0829
